Pyrimidine catabolism in Collinsella stercoris DSM 13279
Subsystem of AGORA2 Collinsella stercoris DSM 13279, a genome-scale metabolic model of Collinsella stercoris DSM 13279, version 2.01. It holds 5 reactions and 4 genes.

1. Deoxycytidine Deaminase, EC 3.5.4.5
   Deoxycytidine + Water + proton => Deoxyuridine + Ammonium  (cytosol)
   Genes: 445975.6.peg.77

2. DUTP Diphosphatase, EC 3.6.1.-, 3.6.1.23, 3.6.1.9
   dUTP + Water => dUMP + proton + Diphosphate  (cytosol)
   Genes: 445975.6.peg.1028 or 445975.6.peg.1578

3. Cytidine Deaminase, EC 3.5.4.5
   Cytidine + Water + proton => Ammonium + Uridine  (cytosol)
   Genes: 445975.6.peg.77

4. Pyrimidine-Nucleoside Phosphorylase (Uracil), EC 2.4.2.2, 2.4.2.3
   hydrogenphosphate + Uridine <=> alpha-D-Ribose 1-phosphate + uracil  (cytosol)
   Genes: 445975.6.peg.76

5. pyrimidine nucleoside phosphorylase cytosine, EC 2.4.2.2
   cytosine + alpha-D-Ribose 1-phosphate <=> Cytidine + hydrogenphosphate  (cytosol)
   Genes: 445975.6.peg.76